Heme biosynthesis in Corallococcus coralloides DSM 2259

Genome GCF_000255295.1 (Myxococcota); 11 of 14 orthologous groups present.

- GlnS, Glutamyl-tRNA synthetase (COG0008; EC 6.1.1.17): COCOR_RS05910 (WP_148282189.1, 312 aa), COCOR_RS26805 (WP_014398159.1, 483 aa), COCOR_RS28455 (WP_014398490.1, 560 aa)
- HemA, Glutamyl-tRNA reductase (COG0373; EC 1.2.1.70): COCOR_RS26920 (WP_014398180.1, 447 aa)
- HemL, Glutamate-1-semialdehyde aminotransferase (COG0001; EC 5.4.3.8): COCOR_RS03395 (WP_014393524.1, 399 aa), COCOR_RS13960 (WP_167594331.1, 2267 aa), COCOR_RS21840 (WP_014397181.1, 427 aa), COCOR_RS38040 (WP_043322399.1, 431 aa), COCOR_RS40725 (WP_014395406.1, 4082 aa)
- HemB, Delta-aminolevulinic acid dehydratase (porphobilinogen synthase) (COG0113; EC 4.2.1.24): COCOR_RS19260 (WP_014396661.1, 322 aa)
- HemC, Porphobilinogen deaminase (COG0181; EC 2.5.1.61): COCOR_RS26915 (WP_014398179.1, 313 aa)
- HemD, Uroporphyrinogen-III synthase (COG1587; EC 4.2.1.75): COCOR_RS26910 (WP_237726389.1, 243 aa)
- HemE, Uroporphyrinogen-III decarboxylase (COG0407; EC 4.1.1.37): COCOR_RS10945 (WP_043322836.1, 347 aa)
- HemF, Coproporphyrinogen III oxidase, oxygen-dependent (COG0408; EC 1.3.3.3): COCOR_RS36705 (WP_014400134.1, 299 aa)
- HemN, Coproporphyrinogen III oxidase, SAM-dependent (COG0635; EC 1.3.98.3): COCOR_RS05490 (WP_014393946.1, 401 aa), COCOR_RS20845 (WP_014396978.1, 437 aa)
- HemY, Protoporphyrinogen IX oxidase (COG1232; EC 1.3.3.4): COCOR_RS05685 (WP_014393986.1, 543 aa), COCOR_RS05955 (WP_014394040.1, 464 aa), COCOR_RS09805 (WP_014394808.1, 437 aa)
- HemH, Protoheme ferro-lyase (ferrochelatase) (COG0276; EC 4.99.1.1): COCOR_RS07730 (WP_014394393.1, 355 aa)
Not found in this genome: FldA (COG0716), HemJ (COG1981), CysG2 (COG1648)
